Organism: Fructilactobacillus florum 8D. Proteins placed by automatic annotation (unreviewed entries).

Sub-pathway: D-glyceraldehyde 3-phosphate and glycerone phosphate from D-glucose
Step 2 of 4: glucose-6-phosphate isomerase (EC 5.3.1.9). Genes: pgi (B808_862, W9EGS8)
  alpha-D-glucose 6-phosphate = beta-D-fructose 6-phosphate [RHEA:11816]

Sub-pathway: D-glyceraldehyde 3-phosphate from glycerone phosphate
Step 1 of 1: triose-phosphate isomerase (EC 5.3.1.1). Genes: tpiA (B808_812, W9EGD9)
  D-glyceraldehyde 3-phosphate = dihydroxyacetone phosphate [RHEA:18585]

Sub-pathway: pyruvate from D-glyceraldehyde 3-phosphate
Step 2 of 5: phosphoglycerate kinase (EC 2.7.2.3). Genes: pgk (B808_811, W9EH29)
  (2R)-3-phosphoglycerate + ATP = (2R)-3-phospho-glyceroyl phosphate + ADP [RHEA:14801]
Step 3 of 5: phosphoglycerate mutase (2,3-diphosphoglycerate-dependent) (EC 5.4.2.11); phosphoglycerate mutase (2,3-diphosphoglycerate-independent) (EC 5.4.2.12). Genes: gpmA (B808_343, W9EHN0), gpmA (B808_745, W9EKQ8)
  (2R)-2-phosphoglycerate = (2R)-3-phosphoglycerate [RHEA:15901]
Step 4 of 5: phosphopyruvate hydratase (EC 4.2.1.11). Genes: eno (B808_813, W9EE11)
  (2R)-2-phosphoglycerate = phosphoenolpyruvate + H2O [RHEA:10164]
Step 5 of 5: pyruvate kinase (EC 2.7.1.40). Genes: B808_146 (W9EHY7)
  pyruvate + ATP = phosphoenolpyruvate + ADP + H(+) [RHEA:18157]

Pathway: glycolysis (carbohydrate degradation) in Fructilactobacillus florum 8D.
